L-methionine biosynthesis via de novo pathway in Helicobacter canadensis MIT 98-5491

Class: Amino-acid biosynthesis. Proteins placed by automatic annotation (unreviewed entries).

Sub-pathway: L-homoserine from L-aspartate
Step 1 of 3: aspartate kinase (EC 2.7.2.4). Genes: lysC (HCAN_0841, C5ZWN7)
  L-aspartate + ATP = 4-phospho-L-aspartate + ADP [RHEA:23776]
Step 2 of 3: aspartate-semialdehyde dehydrogenase (EC 1.2.1.11). Genes: asd (HCAN_1012, C5ZX57)
  L-aspartate 4-semialdehyde + phosphate + NADP(+) = 4-phospho-L-aspartate + NADPH + H(+) [RHEA:24284]
Step 3 of 3: homoserine dehydrogenase (EC 1.1.1.3). Genes: hom (HCAN_0010, C5ZV76)
  L-homoserine + NADP(+) = L-aspartate 4-semialdehyde + NADPH + H(+) [RHEA:15761]

Sub-pathway: O-acetyl-L-homoserine from L-homoserine
Step 1 of 1: homoserine O-acetyltransferase (EC 2.3.1.31). Genes: metA (HCAN_1402, C5ZY89)
  L-homoserine + acetyl-CoA = O-acetyl-L-homoserine + CoA [RHEA:13701]

Not placed at a step:
Other members. Genes: metE (HCAN_0173, C5ZW73)
